Amino acid metabolism > degradation > branched-chain amino acid > valine
Sequoiadendron giganteum, MapMan bin assignment (PLAZA 5.0)

Identifier: 4.2.7.6
Parent bin: Amino acid metabolism > degradation > branched-chain amino acid
Child terms with annotated genes: Amino acid metabolism > degradation > branched-chain amino acid > valine > methylmalonate-semialdehyde dehydrogenase (1)

Amino acid metabolism > degradation > branched-chain amino acid > valine > methylmalonate-semialdehyde dehydrogenase (1):
SEGI_25814
